MapMan bin: Vesicle trafficking > exocytic trafficking > secretory vesicle trafficking > ECHIDNA-YIP trafficking complex
Species: Acer truncatum
Database: MapMan bin assignment (PLAZA 5.0)
Identifier: 22.5.3.2
Parent bin: Vesicle trafficking > exocytic trafficking > secretory vesicle trafficking
Child terms with annotated genes: Vesicle trafficking > exocytic trafficking > secretory vesicle trafficking > ECHIDNA-YIP trafficking complex > component ECHIDNA (1); Vesicle trafficking > exocytic trafficking > secretory vesicle trafficking > ECHIDNA-YIP trafficking complex > component YIP4 (1); Vesicle trafficking > exocytic trafficking > secretory vesicle trafficking > ECHIDNA-YIP trafficking complex > component YIP5 (1)

Vesicle trafficking > exocytic trafficking > secretory vesicle trafficking > ECHIDNA-YIP trafficking complex > component ECHIDNA (1):
- Atru.chr2.232

Vesicle trafficking > exocytic trafficking > secretory vesicle trafficking > ECHIDNA-YIP trafficking complex > component YIP4 (1):
Atru.chr7.659

Vesicle trafficking > exocytic trafficking > secretory vesicle trafficking > ECHIDNA-YIP trafficking complex > component YIP5 (1):
Atru.chr2.413
